Fatty acid biosynthesis in Pontibacter ramchanderi

Class: Lipid metabolism. Proteins placed by automatic annotation (unreviewed entries).

Member: beta-ketoacyl-[acyl-carrier-protein] synthase III (EC 2.3.1.180). Genes: fabH (BD749_0657, A0A2N3V258), fabH (BD749_0791, A0A2N3V2I7)
  malonyl-[ACP] + acetyl-CoA + H(+) = 3-oxobutanoyl-[ACP] + CO2 + CoA [RHEA:12080]
Member: 3-oxoacyl-[acyl-carrier-protein] reductase (EC 1.1.1.100). Genes: BD749_2984 (A0A2N3U8U0)
  a (3R)-hydroxyacyl-[ACP] + NADP(+) = a 3-oxoacyl-[ACP] + NADPH + H(+) [RHEA:17397]
Member: beta-ketoacyl-[acyl-carrier-protein] synthase I (EC 2.3.1.41); beta-ketoacyl-[acyl-carrier-protein] synthase II (EC 2.3.1.179). Genes: BD749_1510 (A0A2N3UAH4)
  a fatty acyl-[ACP] + malonyl-[ACP] + H(+) = a 3-oxoacyl-[ACP] + holo-[ACP] + CO2 [RHEA:22836]
  (9Z)-hexadecenoyl-[ACP] + malonyl-[ACP] + H(+) = 3-oxo-(11Z)-octadecenoyl-[ACP] + holo-[ACP] + CO2 [RHEA:55040]
Other members. Genes: acpP (BD749_1511, A0A2N3UAL0), BD749_0795 (A0A2N3V2M8)
